Organism: Lupinus albus
Source: MapMan bin assignment (PLAZA 5.0)

Genes assigned to this bin (1):
- Lalb_Chr03g0038671

MapMan bin: Coenzyme metabolism > FMN/FAD biosynthesis > pyrimidine reductase (PyrR)
Identifier: 7.10.5
Parent bin: Coenzyme metabolism > FMN/FAD biosynthesis
